Prephenate biosynthesis in Paraburkholderia dioscoreae

Class: Metabolic intermediate biosynthesis. Proteins placed by automatic annotation (unreviewed entries).

Sub-pathway: prephenate from chorismate
Step 1 of 1: chorismate mutase (EC 5.4.99.5). Genes: PDMSB3_3377 (A0A5Q4YU18)
  chorismate = prephenate [RHEA:13897]
Step 1 of 1: chorismate mutase (EC 5.4.99.5); prephenate dehydratase (EC 4.2.1.51). Genes: pheA (PDMSB3_3311, A0A5Q4Z7Q0)
  chorismate = prephenate [RHEA:13897]
  prephenate + H(+) = 3-phenylpyruvate + CO2 + H2O [RHEA:21648]
